Peaxi162Scf00069g01832 targets
Petunia axillaris, PlantRegMap

Method: promoter scan with the factor's binding motif, no further support

Genes with the motif in their promoter (358):
Peaxi162Scf00000g58015, Peaxi162Scf00000t00141, Peaxi162Scf00001t00051, Peaxi162Scf00002g00374, Peaxi162Scf00002g00375, Peaxi162Scf00002g00389, Peaxi162Scf00003g01410, Peaxi162Scf00003g02541, Peaxi162Scf00003g03911, Peaxi162Scf00003g03953, Peaxi162Scf00003g03954, Peaxi162Scf00003g04026, Peaxi162Scf00003g04034, Peaxi162Scf00003g04035, Peaxi162Scf00003g04036, Peaxi162Scf00004g03311, Peaxi162Scf00006g00353, Peaxi162Scf00007g01411, Peaxi162Scf00009g00042, Peaxi162Scf00009g01815, Peaxi162Scf00010g00107, Peaxi162Scf00010g01113, Peaxi162Scf00011g01832, Peaxi162Scf00014g01819, Peaxi162Scf00015g00945,
Peaxi162Scf00016g00247, Peaxi162Scf00016g00345, Peaxi162Scf00016g01229, Peaxi162Scf00016g02736, Peaxi162Scf00016g02837, Peaxi162Scf00017g00911, Peaxi162Scf00018g00252, Peaxi162Scf00019g02116, Peaxi162Scf00020g01228, Peaxi162Scf00021g00627, Peaxi162Scf00021g02415, Peaxi162Scf00021t00121, Peaxi162Scf00023g00142, Peaxi162Scf00023g01024, Peaxi162Scf00023g01214, Peaxi162Scf00024g01924, Peaxi162Scf00025g02910, Peaxi162Scf00028g00194, Peaxi162Scf00029g01714, Peaxi162Scf00029g03211, Peaxi162Scf00030g00127, Peaxi162Scf00030g02118, Peaxi162Scf00033g00086, Peaxi162Scf00035g02525, Peaxi162Scf00037g00515,
Peaxi162Scf00038g01135, Peaxi162Scf00038g02120, Peaxi162Scf00038g02229, Peaxi162Scf00038g02342, Peaxi162Scf00039g00054, Peaxi162Scf00039g00233, Peaxi162Scf00041g10112, Peaxi162Scf00042g00041, Peaxi162Scf00042g02616, Peaxi162Scf00045g00142, Peaxi162Scf00045g00413, Peaxi162Scf00045g00422, Peaxi162Scf00047g00214, Peaxi162Scf00047g01629, Peaxi162Scf00047g02233, Peaxi162Scf00049g00217, Peaxi162Scf00051g00105, Peaxi162Scf00051g00317, Peaxi162Scf00053g00716, Peaxi162Scf00053g01412, Peaxi162Scf00056g00127, Peaxi162Scf00057g00141, Peaxi162Scf00057g00421, Peaxi162Scf00057g01112, Peaxi162Scf00058g02410,
Peaxi162Scf00059g00129, Peaxi162Scf00064g00054, Peaxi162Scf00064g00823, Peaxi162Scf00064g01819, Peaxi162Scf00065g00322, Peaxi162Scf00066g01519, Peaxi162Scf00069g00093, Peaxi162Scf00069g01330, Peaxi162Scf00069g01839, Peaxi162Scf00069t00221, Peaxi162Scf00071g00015, Peaxi162Scf00074g00526, Peaxi162Scf00074g00821, Peaxi162Scf00075g01414, Peaxi162Scf00075g02122, Peaxi162Scf00076g00071, Peaxi162Scf00076g01048, Peaxi162Scf00078g00244, Peaxi162Scf00079g00089, Peaxi162Scf00081g00151, Peaxi162Scf00081g00274, Peaxi162Scf00082g00025, Peaxi162Scf00082g00055, Peaxi162Scf00084g00024, Peaxi162Scf00086g00916,
Peaxi162Scf00087g00014, Peaxi162Scf00092g01012, Peaxi162Scf00095g00111, Peaxi162Scf00097g01218, Peaxi162Scf00101g00099, Peaxi162Scf00102g00166, Peaxi162Scf00102g01135, Peaxi162Scf00102g01235, Peaxi162Scf00105g00116, Peaxi162Scf00105g01316, Peaxi162Scf00109g00015, Peaxi162Scf00109g00019, Peaxi162Scf00109g00031, Peaxi162Scf00110g01617, Peaxi162Scf00111g00220, Peaxi162Scf00111g00820, Peaxi162Scf00115g00059, Peaxi162Scf00116g00214, Peaxi162Scf00117g00116, Peaxi162Scf00118g00214, Peaxi162Scf00118g01923, Peaxi162Scf00119g00126, Peaxi162Scf00119g01017, Peaxi162Scf00122g00087, Peaxi162Scf00126g00321,
Peaxi162Scf00126g01620, Peaxi162Scf00128g00530, Peaxi162Scf00128g00625, Peaxi162Scf00128g00724, Peaxi162Scf00128g01541, Peaxi162Scf00129g00003, Peaxi162Scf00129g00525, Peaxi162Scf00129g00640, Peaxi162Scf00131g00209, Peaxi162Scf00132g00037, Peaxi162Scf00132g01313, Peaxi162Scf00136g00222, Peaxi162Scf00137g00157, Peaxi162Scf00152g00013, Peaxi162Scf00152g01526, Peaxi162Scf00154g00716, Peaxi162Scf00159g00123, Peaxi162Scf00170g00921, Peaxi162Scf00171g00132, Peaxi162Scf00171g00341, Peaxi162Scf00173g00514, Peaxi162Scf00174g00027, Peaxi162Scf00174g10025, Peaxi162Scf00175g00113, Peaxi162Scf00176g01638,
Peaxi162Scf00177g00063, Peaxi162Scf00180g00098, Peaxi162Scf00186g01211, Peaxi162Scf00188g00813, Peaxi162Scf00188g01013, Peaxi162Scf00188g01224, Peaxi162Scf00193g00730, Peaxi162Scf00199g00027, Peaxi162Scf00207g00511, Peaxi162Scf00207g00728, Peaxi162Scf00207g01365, Peaxi162Scf00207g01366, Peaxi162Scf00207g01433, Peaxi162Scf00207g01550, Peaxi162Scf00209g00515, Peaxi162Scf00211g00105, Peaxi162Scf00215g00125, Peaxi162Scf00225g00024, Peaxi162Scf00225g00527, Peaxi162Scf00226g00824, Peaxi162Scf00229g00076, Peaxi162Scf00231g00024, Peaxi162Scf00231g00253, Peaxi162Scf00234g00910, Peaxi162Scf00235g00424,
Peaxi162Scf00235g00521, Peaxi162Scf00237g00312, Peaxi162Scf00246g00023, Peaxi162Scf00247g00720, Peaxi162Scf00248g00009, Peaxi162Scf00248g01414, Peaxi162Scf00258g00008, Peaxi162Scf00258g00816, Peaxi162Scf00260g00412, Peaxi162Scf00265g00313, Peaxi162Scf00267g00061, Peaxi162Scf00268g01123, Peaxi162Scf00269g00151, Peaxi162Scf00272g00023, Peaxi162Scf00280g01014, Peaxi162Scf00281g00042, Peaxi162Scf00282g00418, Peaxi162Scf00294g00813, Peaxi162Scf00308g00051, Peaxi162Scf00313g00816, Peaxi162Scf00315g00039, Peaxi162Scf00330g00714, Peaxi162Scf00330t00011, Peaxi162Scf00331g01112, Peaxi162Scf00343t00041,
Peaxi162Scf00344g02023, Peaxi162Scf00349g00002, Peaxi162Scf00360g00615, Peaxi162Scf00362g00244, Peaxi162Scf00362g00438, Peaxi162Scf00362g00836, Peaxi162Scf00363g00327, Peaxi162Scf00363g00826, Peaxi162Scf00364g10015, Peaxi162Scf00371g01022, Peaxi162Scf00373g00410, Peaxi162Scf00374g00321, Peaxi162Scf00386g00526, Peaxi162Scf00388g01015, Peaxi162Scf00396g01316, Peaxi162Scf00401g00330, Peaxi162Scf00401g00524, Peaxi162Scf00404g00108, Peaxi162Scf00405g00148, Peaxi162Scf00406g00137, Peaxi162Scf00408g00023, Peaxi162Scf00415g00043, Peaxi162Scf00420g00637, Peaxi162Scf00421g00710, Peaxi162Scf00428g00418,
Peaxi162Scf00437g00069, Peaxi162Scf00438g00624, Peaxi162Scf00442g00525, Peaxi162Scf00443g00058, Peaxi162Scf00444g00247, Peaxi162Scf00444g00412, Peaxi162Scf00445g00422, Peaxi162Scf00446g00611, Peaxi162Scf00450g00124, Peaxi162Scf00450g00854, Peaxi162Scf00451g00625, Peaxi162Scf00456g00212, Peaxi162Scf00458g00318, Peaxi162Scf00466g00711, Peaxi162Scf00468g00719, Peaxi162Scf00471g00018, Peaxi162Scf00472g00038, Peaxi162Scf00472g00039, Peaxi162Scf00478g00017, Peaxi162Scf00480g00032, Peaxi162Scf00481g00048, Peaxi162Scf00484g00018, Peaxi162Scf00485g00072, Peaxi162Scf00496g00003, Peaxi162Scf00500g00116,
Peaxi162Scf00507g00007, Peaxi162Scf00518g00718, Peaxi162Scf00524g00087, Peaxi162Scf00527g00321, Peaxi162Scf00528g00419, Peaxi162Scf00536g00089, Peaxi162Scf00540g00069, Peaxi162Scf00544g00313, Peaxi162Scf00558g00113, Peaxi162Scf00563g00526, Peaxi162Scf00568g00416, Peaxi162Scf00569g00526, Peaxi162Scf00579g00010, Peaxi162Scf00585g01018, Peaxi162Scf00591g00714, Peaxi162Scf00611g00021, Peaxi162Scf00615g00065, Peaxi162Scf00618g00222, Peaxi162Scf00620g00232, Peaxi162Scf00620g00828, Peaxi162Scf00621g00412, Peaxi162Scf00628g00053, Peaxi162Scf00643g00063, Peaxi162Scf00643g00113, Peaxi162Scf00648g00313,
Peaxi162Scf00650g00037, Peaxi162Scf00654g00052, Peaxi162Scf00665g00126, Peaxi162Scf00677g00012, Peaxi162Scf00679g00110, Peaxi162Scf00682g00114, Peaxi162Scf00683g00033, Peaxi162Scf00684g00012, Peaxi162Scf00684g00013, Peaxi162Scf00700g00051, Peaxi162Scf00700g00530, Peaxi162Scf00701g00031, Peaxi162Scf00703g00025, Peaxi162Scf00703g00231, Peaxi162Scf00706g00121, Peaxi162Scf00710g00526, Peaxi162Scf00714g00122, Peaxi162Scf00717g00315, Peaxi162Scf00721g00011, Peaxi162Scf00734g00059, Peaxi162Scf00738g00003, Peaxi162Scf00740g00141, Peaxi162Scf00740g00325, Peaxi162Scf00750g00067, Peaxi162Scf00751g00224,
Peaxi162Scf00757g00220, Peaxi162Scf00802g00027, Peaxi162Scf00817g00220, Peaxi162Scf00818g00323, Peaxi162Scf00821t00041, Peaxi162Scf00827g00065, Peaxi162Scf00855g00029, Peaxi162Scf00860g00023, Peaxi162Scf00878g00112, Peaxi162Scf00888g00116, Peaxi162Scf00890g00011, Peaxi162Scf00920g00012, Peaxi162Scf00928g00125, Peaxi162Scf00929g00712, Peaxi162Scf00932g00010, Peaxi162Scf00932g00218, Peaxi162Scf00938g00428, Peaxi162Scf00984g00119, Peaxi162Scf00984g10021, Peaxi162Scf00991t00031, Peaxi162Scf00997g00111, Peaxi162Scf00998g00028, Peaxi162Scf01010g00010, Peaxi162Scf01055g00214, Peaxi162Scf01090g10011,
Peaxi162Scf01105g00015, Peaxi162Scf01110g00216, Peaxi162Scf01113g00013, Peaxi162Scf01130g00215, Peaxi162Scf01149g00213, Peaxi162Scf01152g00021, Peaxi162Scf01158g00018, Peaxi162Scf01164g00020, Peaxi162Scf01176g00150, Peaxi162Scf01192g00315, Peaxi162Scf01211g00143, Peaxi162Scf01221g00028, Peaxi162Scf01233g00004, Peaxi162Scf01294g00125, Peaxi162Scf01294g00230, Peaxi162Scf01343g10012, Peaxi162Scf01350g00004, Peaxi162Scf01350g00016, Peaxi162Scf01364g00002, Peaxi162Scf01390g00031, Peaxi162Scf01619g00003, Peaxi162Scf01732g00010, Peaxi162Scf01827g00009, Peaxi162Scf01845g00008, Peaxi162Scf03254g00008,
Peaxi162Scf03254g00012, Peaxi162Scf03393g00003, Peaxi162Scf03393g00010, Peaxi162Scf03393g00017, Peaxi162Scf03393g00020, Peaxi162Scf03779g00021, Peaxi162Scf08173g00001, Peaxi162Scf39498g00008
